# ARHGAP22
Organism: Homo sapiens
Evidence: text mining, prediction, high-throughput screens or automatic expansion of pathway diagrams; not curated as such by hand
Identifier: Q7Z5H3
Protein name: Rho GTPase-activating protein 22

Text-mined or predicted regulation:
- Transcription factors without a cited paper, each regulates transcription of ARHGAP22: ATF7, BHLHE22, CXXC4, E2F5, E2F6, EBF1, ERG, ETV1, FLI1, GFI1B, HINFP, HMGN3, HOXA9, HSF1, IKZF1, IRF9, KDM5B, KLF1, KLF13, KLF9, MAX, MYC, MYCN, MYNN, NEUROD1, NFE2, NR2F1, NR2F2, NR4A1, PBX2, POU5F1, RUNX1, RUNX2, RXRA, SMAD1, SNAI2, SOX11, SOX6, STAT1, TCF12, TERF2, TFDP1, THAP1, TP63, YY1, ZBTB7A, ZEB2, ZNF197, ZNF207, ZNF584, ZNF589, ZNF639, ZNF644 [ReMap, DoRothEA confidence D]; CEBPA, FOXA1, FOXP1, HNF4A [PAZAR, DoRothEA confidence D]; CTCF [HOCOMOCO, PAZAR, ReMap, DoRothEA confidence B]; EGR1 [JASPAR, PAZAR, DoRothEA confidence C]; ETS1, TAL1, TFAP2C, TP53, ZNF263 [PAZAR, ReMap, DoRothEA confidence B]; FOS [ENCODE-proximal]; FOXO1, STAT2, ZKSCAN1 [HOCOMOCO, ReMap, DoRothEA confidence C]; GATA2 [ENCODE-proximal, PAZAR, DoRothEA confidence D]; LYL1 [ARACNe-GTEx, ReMap, DoRothEA confidence C]; SPI1 [ARACNe-GTEx, PAZAR, ReMap, DoRothEA confidence B]; TCF3 [JASPAR, ReMap, DoRothEA confidence C]